A KEGG organism pathway
Organism: Solicola gregarius (Prokaryotes > Bacteria > Actinomycetota > Solicola)
Genes are placed on KEGG's reference pathway by orthology. The organism may not use every step.

[Reaction sequence 1 (genes listed for only part of it)]
Step 1: Palmitoyl-CoA => trans-Hexadec-2-enoyl-CoA. Palmitoyl-CoA + FAD <=> trans-Hexadec-2-enoyl-CoA + FADH2 (R01279, EC 1.3.3.6, 1.3.8.7, 1.3.8.8). Catalysed by acyl-CoA oxidase: L0C25_08210; acyl-CoA dehydrogenase: L0C25_08150, L0C25_08850, L0C25_13635, L0C25_21075; long-chain-acyl-CoA dehydrogenase: L0C25_08970.
Step 2: trans-Hexadec-2-enoyl-CoA <=> (S)-3-Hydroxyhexadecanoyl-CoA. (S)-3-Hydroxyhexadecanoyl-CoA <=> trans-Hexadec-2-enoyl-CoA + H2O (R04738, EC 4.2.1.17). Catalysed by enoyl-CoA hydratase: L0C25_02790; 3-hydroxyacyl-CoA dehydrogenase / enoyl-CoA hydratase / 3-hydroxybutyryl-CoA epimerase: L0C25_08940.
Step 3: (S)-3-Hydroxyhexadecanoyl-CoA <=> 3-Oxopalmitoyl-CoA. (S)-3-Hydroxyhexadecanoyl-CoA + NAD+ <=> 3-Oxopalmitoyl-CoA + NADH + H+ (R04737, EC 1.1.1.35). Catalysed by 3-hydroxyacyl-CoA dehydrogenase / enoyl-CoA hydratase / 3-hydroxybutyryl-CoA epimerase: L0C25_08940.
Step 4: 3-Oxopalmitoyl-CoA <=> Tetradecanoyl-CoA + Acetyl-CoA. Reaction R03991. No gene is listed for this step.
Step 5: Tetradecanoyl-CoA => trans-Tetradec-2-enoyl-CoA. Tetradecanoyl-CoA + FAD <=> trans-Tetradec-2-enoyl-CoA + FADH2 (R03990, EC 1.3.3.6, 1.3.8.7, 1.3.8.8). Catalysed by acyl-CoA oxidase: L0C25_08210; acyl-CoA dehydrogenase: L0C25_08150, L0C25_08850, L0C25_13635, L0C25_21075; long-chain-acyl-CoA dehydrogenase: L0C25_08970.
Step 6: trans-Tetradec-2-enoyl-CoA <=> (S)-3-Hydroxytetradecanoyl-CoA. (S)-3-Hydroxytetradecanoyl-CoA <=> trans-Tetradec-2-enoyl-CoA + H2O (R04740, EC 4.2.1.17). Catalysed by enoyl-CoA hydratase: L0C25_02790; 3-hydroxyacyl-CoA dehydrogenase / enoyl-CoA hydratase / 3-hydroxybutyryl-CoA epimerase: L0C25_08940.
Step 7: (S)-3-Hydroxytetradecanoyl-CoA <=> 3-Oxotetradecanoyl-CoA. (S)-3-Hydroxytetradecanoyl-CoA + NAD+ <=> 3-Oxotetradecanoyl-CoA + NADH (R04739, EC 1.1.1.35). Catalysed by 3-hydroxyacyl-CoA dehydrogenase / enoyl-CoA hydratase / 3-hydroxybutyryl-CoA epimerase: L0C25_08940.
Step 8: 3-Oxotetradecanoyl-CoA <=> Lauroyl-CoA + Acetyl-CoA. Reaction R03858. No gene is listed for this step.
Step 9: Lauroyl-CoA => 2-trans-Dodecenoyl-CoA. Lauroyl-CoA + FAD <=> 2-trans-Dodecenoyl-CoA + FADH2 (R03857, EC 1.3.3.6, 1.3.8.7, 1.3.8.8). Catalysed by acyl-CoA oxidase: L0C25_08210; acyl-CoA dehydrogenase: L0C25_08150, L0C25_08850, L0C25_13635, L0C25_21075; long-chain-acyl-CoA dehydrogenase: L0C25_08970.
Step 10: 2-trans-Dodecenoyl-CoA <=> (S)-3-Hydroxydodecanoyl-CoA. (S)-3-Hydroxydodecanoyl-CoA <=> 2-trans-Dodecenoyl-CoA + H2O (R04170, EC 4.2.1.17). Catalysed by enoyl-CoA hydratase: L0C25_02790; 3-hydroxyacyl-CoA dehydrogenase / enoyl-CoA hydratase / 3-hydroxybutyryl-CoA epimerase: L0C25_08940.
Step 11: (S)-3-Hydroxydodecanoyl-CoA <=> 3-Oxododecanoyl-CoA. (S)-3-Hydroxydodecanoyl-CoA + NAD+ <=> 3-Oxododecanoyl-CoA + NADH + H+ (R04741, EC 1.1.1.35). Catalysed by 3-hydroxyacyl-CoA dehydrogenase / enoyl-CoA hydratase / 3-hydroxybutyryl-CoA epimerase: L0C25_08940.
Step 12: 3-Oxododecanoyl-CoA <=> Decanoyl-CoA + Acetyl-CoA. Reaction R04742. No gene is listed for this step.
Step 13: Decanoyl-CoA => trans-Dec-2-enoyl-CoA. Decanoyl-CoA + FAD <=> trans-Dec-2-enoyl-CoA + FADH2 (R04754, EC 1.3.3.6, 1.3.8.7, 1.3.8.8). Catalysed by acyl-CoA oxidase: L0C25_08210; acyl-CoA dehydrogenase: L0C25_08150, L0C25_08850, L0C25_13635, L0C25_21075; long-chain-acyl-CoA dehydrogenase: L0C25_08970.
Step 14: trans-Dec-2-enoyl-CoA <=> (S)-Hydroxydecanoyl-CoA. (S)-Hydroxydecanoyl-CoA <=> trans-Dec-2-enoyl-CoA + H2O (R04744, EC 4.2.1.17). Catalysed by enoyl-CoA hydratase: L0C25_02790; 3-hydroxyacyl-CoA dehydrogenase / enoyl-CoA hydratase / 3-hydroxybutyryl-CoA epimerase: L0C25_08940.
Step 15: (S)-Hydroxydecanoyl-CoA <=> 3-Oxodecanoyl-CoA. Reaction R04743. No gene is listed for this step.
Step 16: 3-Oxodecanoyl-CoA <=> Octanoyl-CoA + Acetyl-CoA. Reaction R03778. No gene is listed for this step.
Step 17: Octanoyl-CoA => trans-Oct-2-enoyl-CoA. Octanoyl-CoA + FAD <=> trans-Oct-2-enoyl-CoA + FADH2 (R03777, EC 1.3.3.6, 1.3.8.7, 1.3.8.8). Catalysed by acyl-CoA oxidase: L0C25_08210; acyl-CoA dehydrogenase: L0C25_08150, L0C25_08850, L0C25_13635, L0C25_21075; long-chain-acyl-CoA dehydrogenase: L0C25_08970.
Step 18: trans-Oct-2-enoyl-CoA <=> (S)-3-Hydroxyoctanoyl-CoA. (S)-3-Hydroxyoctanoyl-CoA <=> trans-Oct-2-enoyl-CoA + H2O (R04746, EC 4.2.1.17). Catalysed by enoyl-CoA hydratase: L0C25_02790; 3-hydroxyacyl-CoA dehydrogenase / enoyl-CoA hydratase / 3-hydroxybutyryl-CoA epimerase: L0C25_08940.
Step 19: (S)-3-Hydroxyoctanoyl-CoA <=> 3-Oxooctanoyl-CoA. (S)-3-Hydroxyoctanoyl-CoA + NAD+ <=> 3-Oxooctanoyl-CoA + NADH + H+ (R04745, EC 1.1.1.35). Catalysed by 3-hydroxyacyl-CoA dehydrogenase / enoyl-CoA hydratase / 3-hydroxybutyryl-CoA epimerase: L0C25_08940.
Step 20: 3-Oxooctanoyl-CoA <=> Hexanoyl-CoA + Acetyl-CoA. Reaction R04747. No gene is listed for this step.
Step 21: Hexanoyl-CoA => trans-Hex-2-enoyl-CoA. Hexanoyl-CoA + FAD <=> trans-Hex-2-enoyl-CoA + FADH2 (R04751, EC 1.3.3.6, 1.3.8.7, 1.3.8.8). Catalysed by acyl-CoA oxidase: L0C25_08210; acyl-CoA dehydrogenase: L0C25_08150, L0C25_08850, L0C25_13635, L0C25_21075; long-chain-acyl-CoA dehydrogenase: L0C25_08970.
Step 22: trans-Hex-2-enoyl-CoA <=> (S)-Hydroxyhexanoyl-CoA. (S)-Hydroxyhexanoyl-CoA <=> trans-Hex-2-enoyl-CoA + H2O (R04749, EC 4.2.1.17). Catalysed by enoyl-CoA hydratase: L0C25_02790; 3-hydroxyacyl-CoA dehydrogenase / enoyl-CoA hydratase / 3-hydroxybutyryl-CoA epimerase: L0C25_08940.
Step 23: (S)-Hydroxyhexanoyl-CoA <=> 3-Oxohexanoyl-CoA. (S)-Hydroxyhexanoyl-CoA + NAD+ <=> 3-Oxohexanoyl-CoA + NADH + H+ (R04748, EC 1.1.1.35). Catalysed by 3-hydroxyacyl-CoA dehydrogenase / enoyl-CoA hydratase / 3-hydroxybutyryl-CoA epimerase: L0C25_08940.
Step 24: 3-Oxohexanoyl-CoA <=> Butanoyl-CoA + Acetyl-CoA. Acetyl-CoA + Butanoyl-CoA <=> CoA + 3-Oxohexanoyl-CoA (R01177, EC 2.3.1.9). Catalysed by acetyl-CoA C-acetyltransferase: L0C25_02310, L0C25_08945, L0C25_17165, L0C25_20455.
Step 25: Butanoyl-CoA => Crotonoyl-CoA. Butanoyl-CoA + FAD <=> FADH2 + Crotonoyl-CoA (R01175, EC 1.3.3.6, 1.3.8.7). Catalysed by acyl-CoA oxidase: L0C25_08210; acyl-CoA dehydrogenase: L0C25_08150, L0C25_08850, L0C25_13635, L0C25_21075.
Step 26: Crotonoyl-CoA <=> (S)-3-Hydroxybutanoyl-CoA. (S)-3-Hydroxybutanoyl-CoA <=> Crotonoyl-CoA + H2O (R03026, EC 4.2.1.17). Catalysed by enoyl-CoA hydratase: L0C25_02790; 3-hydroxyacyl-CoA dehydrogenase / enoyl-CoA hydratase / 3-hydroxybutyryl-CoA epimerase: L0C25_08940.
Step 27: (S)-3-Hydroxybutanoyl-CoA <=> Acetoacetyl-CoA. (S)-3-Hydroxybutanoyl-CoA + NAD+ <=> Acetoacetyl-CoA + NADH + H+ (R01975, EC 1.1.1.35). Catalysed by 3-hydroxyacyl-CoA dehydrogenase / enoyl-CoA hydratase / 3-hydroxybutyryl-CoA epimerase: L0C25_08940.
Step 28: Acetoacetyl-CoA <=> Acetyl-CoA. 2 Acetyl-CoA <=> CoA + Acetoacetyl-CoA (R00238, EC 2.3.1.9). Catalysed by acetyl-CoA C-acetyltransferase: L0C25_02310, L0C25_08945, L0C25_17165, L0C25_20455.

[Further reactions]
* Hexadecanoic acid <=> Palmitoyl-CoA. ATP + Hexadecanoic acid + CoA <=> AMP + Palmitoyl-CoA + Diphosphate (R01280, EC 6.2.1.3). Catalysed by long-chain-fatty-acid---CoA ligase: L0C25_07660, L0C25_13155, L0C25_13690, L0C25_23315.
* (S)-3-Hydroxybutanoyl-CoA <=> (R)-3-Hydroxybutanoyl-CoA (R03276, EC 5.1.2.3). Catalysed by 3-hydroxyacyl-CoA dehydrogenase / enoyl-CoA hydratase / 3-hydroxybutyryl-CoA epimerase: L0C25_08940.
* Glutaryl-CoA => Crotonoyl-CoA. Glutaryl-CoA + FAD <=> FADH2 + Crotonoyl-CoA + CO2 (R02487, EC 1.3.8.6). Catalysed by glutaryl-CoA dehydrogenase: L0C25_11040.
* Aldehyde <=> Fatty acid. Aldehyde + NAD+ + H2O <=> Fatty acid + NADH + H+ (R00631, EC 1.2.1.3). Catalysed by aldehyde dehydrogenase (NAD+): L0C25_09380, L0C25_15665.
* Oxidized rubredoxin => Reduced rubredoxin. 2 Reduced rubredoxin + NAD+ + H+ <=> 2 Oxidized rubredoxin + NADH (R02000, EC 1.18.1.3). Catalysed by 3-phenylpropionate/trans-cinnamate dioxygenase ferredoxin reductase component: L0C25_21980.

Name of this pathway: Fatty acid degradation - Solicola gregarius
KEGG pathway sgrg00071
Class: Metabolism > Lipid metabolism

[Modules complete in this genome]
* beta-Oxidation, acyl-CoA synthesis (M00086)
